Organism: Mus musculus (translated from human by orthology)

Regulation collected from pathway and interaction resources:
- Ar (Androgen receptor) regulates transcription of [this gene product] [HTRIdb; PMID 20610535]
- Binding partners, no direction known: [this gene product] [HuRI, IntAct; PMID 31515488, 32296183]

Target: Rbks
Identifier: Q8R1Q9
Protein name: Ribokinase